# Protein translocation > nucleus > nucleocytoplasmic transport > cargo receptor activities > export karyopherin (XPO7)

Organism: Allium sativum
Source: MapMan bin assignment (PLAZA 5.0)

Genes assigned to this bin (1):
- Asa8G03534

Identifier: 23.5.1.2.14
Parent bin: Protein translocation > nucleus > nucleocytoplasmic transport > cargo receptor activities
